Organism: Afipia broomeae ATCC 49717. Proteins placed by automatic annotation (unreviewed entries).

Sub-pathway: sirohydrochlorin from precorrin-2
Step 1 of 1: precorrin-2 dehydrogenase (EC 1.3.1.76). Genes: HMPREF9695_03994 (K8P005)
  precorrin-2 + NAD(+) = sirohydrochlorin + NADH + 2 H(+) [RHEA:15613]

Pathway: siroheme biosynthesis (porphyrin-containing compound metabolism) in Afipia broomeae ATCC 49717.
